Organism: Rousettus aegyptiacus. Proteins placed by automatic annotation (unreviewed entries).

Member: carnitine O-palmitoyltransferase (EC 2.3.1.21). Genes: HJG63_003298 (A0A7J8CF69), HJG63_003296 (A0A7J8GX29), HJG63_003297 (A0A7J8JCG8)
  (R)-carnitine + hexadecanoyl-CoA = O-hexadecanoyl-(R)-carnitine + CoA [RHEA:12661]
Member: carnitine O-palmitoyltransferase (EC 2.3.1.21); carnitine O-octanoyltransferase (EC 2.3.1.137). Genes: HJG63_003299 (A0A7J8K6N6)
  (R)-carnitine + hexadecanoyl-CoA = O-hexadecanoyl-(R)-carnitine + CoA [RHEA:12661]
  octanoyl-CoA + (R)-carnitine = O-octanoyl-(R)-carnitine + CoA [RHEA:17177]
  4,8-dimethylnonanoyl-CoA + (R)-carnitine = O-4,8-dimethylnonanoyl-(R)-carnitine + CoA [RHEA:44860]
  dodecanoyl-CoA + (R)-carnitine = O-dodecanoyl-R-carnitine + CoA [RHEA:40279]
  (R)-carnitine + (9Z)-octadecenoyl-CoA = O-(9Z)-octadecenoyl-(R)-carnitine + CoA [RHEA:44856]
  tetradecanoyl-CoA + (R)-carnitine = O-tetradecanoyl-(R)-carnitine + CoA [RHEA:44832]
  decanoyl-CoA + (R)-carnitine = O-decanoyl-(R)-carnitine + CoA [RHEA:44828]
  (R)-carnitine + octadecanoyl-CoA = O-octadecanoyl-(R)-carnitine + CoA [RHEA:44840]
  eicosanoyl-CoA + (R)-carnitine = O-eicosanoyl-(R)-carnitine + CoA [RHEA:44844]
  (9Z)-tetradecenoyl-CoA + (R)-carnitine = O-(9Z)-tetradecenoyl-(R)-carnitine + CoA [RHEA:44848]
  (5Z)-tetradecenoyl-CoA + (R)-carnitine = O-(5Z)-tetradecenoyl-(R)-carnitine + CoA [RHEA:44852]
Member: carnitine O-palmitoyltransferase (EC 2.3.1.21); carnitine O-octanoyltransferase (EC 2.3.1.137). Genes: HJG63_003299 (A0A7J8K6N5)
  (R)-carnitine + hexadecanoyl-CoA = O-hexadecanoyl-(R)-carnitine + CoA [RHEA:12661]
  octanoyl-CoA + (R)-carnitine = O-octanoyl-(R)-carnitine + CoA [RHEA:17177]
  4,8-dimethylnonanoyl-CoA + (R)-carnitine = O-4,8-dimethylnonanoyl-(R)-carnitine + CoA [RHEA:44860]
  dodecanoyl-CoA + (R)-carnitine = O-dodecanoyl-R-carnitine + CoA [RHEA:40279]
  (R)-carnitine + (9Z)-octadecenoyl-CoA = O-(9Z)-octadecenoyl-(R)-carnitine + CoA [RHEA:44856]
  (5Z)-tetradecenoyl-CoA + (R)-carnitine = O-(5Z)-tetradecenoyl-(R)-carnitine + CoA [RHEA:44852]
  decanoyl-CoA + (R)-carnitine = O-decanoyl-(R)-carnitine + CoA [RHEA:44828]
  (R)-carnitine + octadecanoyl-CoA = O-octadecanoyl-(R)-carnitine + CoA [RHEA:44840]
  eicosanoyl-CoA + (R)-carnitine = O-eicosanoyl-(R)-carnitine + CoA [RHEA:44844]
  (9Z)-tetradecenoyl-CoA + (R)-carnitine = O-(9Z)-tetradecenoyl-(R)-carnitine + CoA [RHEA:44848]
  tetradecanoyl-CoA + (R)-carnitine = O-tetradecanoyl-(R)-carnitine + CoA [RHEA:44832]
Member: carnitine O-palmitoyltransferase (EC 2.3.1.21); carnitine O-octanoyltransferase (EC 2.3.1.137). Genes: HJG63_003299 (A0A7J8K6L4)
  (R)-carnitine + hexadecanoyl-CoA = O-hexadecanoyl-(R)-carnitine + CoA [RHEA:12661]
  octanoyl-CoA + (R)-carnitine = O-octanoyl-(R)-carnitine + CoA [RHEA:17177]
  4,8-dimethylnonanoyl-CoA + (R)-carnitine = O-4,8-dimethylnonanoyl-(R)-carnitine + CoA [RHEA:44860]
  decanoyl-CoA + (R)-carnitine = O-decanoyl-(R)-carnitine + CoA [RHEA:44828]
  (R)-carnitine + octadecanoyl-CoA = O-octadecanoyl-(R)-carnitine + CoA [RHEA:44840]
  dodecanoyl-CoA + (R)-carnitine = O-dodecanoyl-R-carnitine + CoA [RHEA:40279]
  eicosanoyl-CoA + (R)-carnitine = O-eicosanoyl-(R)-carnitine + CoA [RHEA:44844]
  tetradecanoyl-CoA + (R)-carnitine = O-tetradecanoyl-(R)-carnitine + CoA [RHEA:44832]
  (R)-carnitine + (9Z)-octadecenoyl-CoA = O-(9Z)-octadecenoyl-(R)-carnitine + CoA [RHEA:44856]
  (9Z)-tetradecenoyl-CoA + (R)-carnitine = O-(9Z)-tetradecenoyl-(R)-carnitine + CoA [RHEA:44848]
  (5Z)-tetradecenoyl-CoA + (R)-carnitine = O-(5Z)-tetradecenoyl-(R)-carnitine + CoA [RHEA:44852]
Member: carnitine O-palmitoyltransferase (EC 2.3.1.21); carnitine O-octanoyltransferase (EC 2.3.1.137). Genes: HJG63_003299 (A0A7J8K6K1)
  (R)-carnitine + hexadecanoyl-CoA = O-hexadecanoyl-(R)-carnitine + CoA [RHEA:12661]
  octanoyl-CoA + (R)-carnitine = O-octanoyl-(R)-carnitine + CoA [RHEA:17177]
  4,8-dimethylnonanoyl-CoA + (R)-carnitine = O-4,8-dimethylnonanoyl-(R)-carnitine + CoA [RHEA:44860]
  tetradecanoyl-CoA + (R)-carnitine = O-tetradecanoyl-(R)-carnitine + CoA [RHEA:44832]
  (R)-carnitine + (9Z)-octadecenoyl-CoA = O-(9Z)-octadecenoyl-(R)-carnitine + CoA [RHEA:44856]
  (5Z)-tetradecenoyl-CoA + (R)-carnitine = O-(5Z)-tetradecenoyl-(R)-carnitine + CoA [RHEA:44852]
  eicosanoyl-CoA + (R)-carnitine = O-eicosanoyl-(R)-carnitine + CoA [RHEA:44844]
  (9Z)-tetradecenoyl-CoA + (R)-carnitine = O-(9Z)-tetradecenoyl-(R)-carnitine + CoA [RHEA:44848]
  dodecanoyl-CoA + (R)-carnitine = O-dodecanoyl-R-carnitine + CoA [RHEA:40279]
  decanoyl-CoA + (R)-carnitine = O-decanoyl-(R)-carnitine + CoA [RHEA:44828]
  (R)-carnitine + octadecanoyl-CoA = O-octadecanoyl-(R)-carnitine + CoA [RHEA:44840]
Member: enoyl-CoA hydratase (EC 4.2.1.17); long-chain-3-hydroxyacyl-CoA dehydrogenase (EC 1.1.1.211). Genes: HJG63_006105 (A0A7J8FHR9)
  a (3S)-3-hydroxyacyl-CoA = a (2E)-enoyl-CoA + H2O [RHEA:16105]
  a 4-saturated-(3S)-3-hydroxyacyl-CoA = a (3E)-enoyl-CoA + H2O [RHEA:20724]
  (3S)-hydroxyhexadecanoyl-CoA + NAD(+) = 3-oxohexadecanoyl-CoA + NADH + H(+) [RHEA:31159]
  (3S)-hydroxydecanoyl-CoA + NAD(+) = 3-oxodecanoyl-CoA + NADH + H(+) [RHEA:31187]
  (3S)-hydroxyhexadecanoyl-CoA = (2E)-hexadecenoyl-CoA + H2O [RHEA:31163]
  (3S)-hydroxyoctanoyl-CoA + NAD(+) = 3-oxooctanoyl-CoA + NADH + H(+) [RHEA:31195]
  (3S)-3-hydroxydodecanoyl-CoA = (2E)-dodecenoyl-CoA + H2O [RHEA:31075]
  (3S)-hydroxyoctanoyl-CoA = (2E)-octenoyl-CoA + H2O [RHEA:31199]
  (3S)-hydroxytetradecanoyl-CoA + NAD(+) = 3-oxotetradecanoyl-CoA + NADH + H(+) [RHEA:31167]
  (3S)-3-hydroxydodecanoyl-CoA + NAD(+) = 3-oxododecanoyl-CoA + NADH + H(+) [RHEA:31179]
  1'-[1,2-di-(9Z,12Z-octadecadienoyl)-sn-glycero-3-phospho]-3'-[1-(9Z,12Z-octadecadienoyl)-sn-glycero-3-phospho]-glycerol + (9Z)-octadecenoyl-CoA = 1'-[1,2-di-(9Z,12Z-octadecadienoyl)-sn-glycero-3-phospho]-3'-[1-(9Z,12Z-octadecadienoyl)-2-(9Z-octadecenoyl)-sn-glycero-3-phospho]-glycerol + CoA [RHEA:43676]
  1'-[1,2-di-(9Z,12Z-octadecadienoyl)-sn-glycero-3-phospho]-3'-[1-(9Z,12Z-octadecadienoyl)-sn-glycero-3-phospho]-glycerol + hexadecanoyl-CoA = 1'-[1,2-di-(9Z,12Z-octadecadienoyl)-sn-glycero-3-phospho]-3'-[1-(9Z,12Z-octadecadienoyl)-2-hexadecanoyl-sn-glycero-3-phospho]-glycerol + CoA [RHEA:43680]
  1'-[1,2-di-(9Z,12Z-octadecadienoyl)-sn-glycero-3-phospho]-3'-[1-(9Z,12Z-octadecadienoyl)-sn-glycero-3-phospho]-glycerol + (9Z,12Z)-octadecadienoyl-CoA = 1',3'-bis-[1,2-di-(9Z,12Z-octadecadienoyl)-sn-glycero-3-phospho]-glycerol + CoA [RHEA:43672]
  a long-chain (3S)-3-hydroxy fatty acyl-CoA + NAD(+) = a long-chain 3-oxo-fatty acyl-CoA + NADH + H(+) [RHEA:52656]
Member: enoyl-CoA hydratase (EC 4.2.1.17); long-chain-3-hydroxyacyl-CoA dehydrogenase (EC 1.1.1.211). Genes: HJG63_006105 (A0A7J8FGY9)
  a (3S)-3-hydroxyacyl-CoA = a (2E)-enoyl-CoA + H2O [RHEA:16105]
  a 4-saturated-(3S)-3-hydroxyacyl-CoA = a (3E)-enoyl-CoA + H2O [RHEA:20724]
  (3S)-hydroxyhexadecanoyl-CoA + NAD(+) = 3-oxohexadecanoyl-CoA + NADH + H(+) [RHEA:31159]
  (3S)-hydroxydecanoyl-CoA + NAD(+) = 3-oxodecanoyl-CoA + NADH + H(+) [RHEA:31187]
  (3S)-hydroxyhexadecanoyl-CoA = (2E)-hexadecenoyl-CoA + H2O [RHEA:31163]
  (3S)-hydroxyoctanoyl-CoA + NAD(+) = 3-oxooctanoyl-CoA + NADH + H(+) [RHEA:31195]
  (3S)-hydroxytetradecanoyl-CoA + NAD(+) = 3-oxotetradecanoyl-CoA + NADH + H(+) [RHEA:31167]
  (3S)-3-hydroxydodecanoyl-CoA + NAD(+) = 3-oxododecanoyl-CoA + NADH + H(+) [RHEA:31179]
  (3S)-hydroxyoctanoyl-CoA = (2E)-octenoyl-CoA + H2O [RHEA:31199]
  (3S)-3-hydroxydodecanoyl-CoA = (2E)-dodecenoyl-CoA + H2O [RHEA:31075]
  a long-chain (3S)-3-hydroxy fatty acyl-CoA + NAD(+) = a long-chain 3-oxo-fatty acyl-CoA + NADH + H(+) [RHEA:52656]
  1'-[1,2-di-(9Z,12Z-octadecadienoyl)-sn-glycero-3-phospho]-3'-[1-(9Z,12Z-octadecadienoyl)-sn-glycero-3-phospho]-glycerol + (9Z,12Z)-octadecadienoyl-CoA = 1',3'-bis-[1,2-di-(9Z,12Z-octadecadienoyl)-sn-glycero-3-phospho]-glycerol + CoA [RHEA:43672]
  1'-[1,2-di-(9Z,12Z-octadecadienoyl)-sn-glycero-3-phospho]-3'-[1-(9Z,12Z-octadecadienoyl)-sn-glycero-3-phospho]-glycerol + (9Z)-octadecenoyl-CoA = 1'-[1,2-di-(9Z,12Z-octadecadienoyl)-sn-glycero-3-phospho]-3'-[1-(9Z,12Z-octadecadienoyl)-2-(9Z-octadecenoyl)-sn-glycero-3-phospho]-glycerol + CoA [RHEA:43676]
  1'-[1,2-di-(9Z,12Z-octadecadienoyl)-sn-glycero-3-phospho]-3'-[1-(9Z,12Z-octadecadienoyl)-sn-glycero-3-phospho]-glycerol + hexadecanoyl-CoA = 1'-[1,2-di-(9Z,12Z-octadecadienoyl)-sn-glycero-3-phospho]-3'-[1-(9Z,12Z-octadecadienoyl)-2-hexadecanoyl-sn-glycero-3-phospho]-glycerol + CoA [RHEA:43680]
Member: enoyl-CoA hydratase (EC 4.2.1.17); long-chain-3-hydroxyacyl-CoA dehydrogenase (EC 1.1.1.211). Genes: HJG63_006105 (A0A7J8FH70)
  a (3S)-3-hydroxyacyl-CoA = a (2E)-enoyl-CoA + H2O [RHEA:16105]
  a 4-saturated-(3S)-3-hydroxyacyl-CoA = a (3E)-enoyl-CoA + H2O [RHEA:20724]
  (3S)-hydroxyhexadecanoyl-CoA + NAD(+) = 3-oxohexadecanoyl-CoA + NADH + H(+) [RHEA:31159]
  (3S)-hydroxydecanoyl-CoA + NAD(+) = 3-oxodecanoyl-CoA + NADH + H(+) [RHEA:31187]
  (3S)-hydroxyhexadecanoyl-CoA = (2E)-hexadecenoyl-CoA + H2O [RHEA:31163]
  (3S)-hydroxyoctanoyl-CoA + NAD(+) = 3-oxooctanoyl-CoA + NADH + H(+) [RHEA:31195]
  (3S)-hydroxyoctanoyl-CoA = (2E)-octenoyl-CoA + H2O [RHEA:31199]
  (3S)-3-hydroxydodecanoyl-CoA = (2E)-dodecenoyl-CoA + H2O [RHEA:31075]
  (3S)-hydroxytetradecanoyl-CoA + NAD(+) = 3-oxotetradecanoyl-CoA + NADH + H(+) [RHEA:31167]
  (3S)-3-hydroxydodecanoyl-CoA + NAD(+) = 3-oxododecanoyl-CoA + NADH + H(+) [RHEA:31179]
  1'-[1,2-di-(9Z,12Z-octadecadienoyl)-sn-glycero-3-phospho]-3'-[1-(9Z,12Z-octadecadienoyl)-sn-glycero-3-phospho]-glycerol + hexadecanoyl-CoA = 1'-[1,2-di-(9Z,12Z-octadecadienoyl)-sn-glycero-3-phospho]-3'-[1-(9Z,12Z-octadecadienoyl)-2-hexadecanoyl-sn-glycero-3-phospho]-glycerol + CoA [RHEA:43680]
  1'-[1,2-di-(9Z,12Z-octadecadienoyl)-sn-glycero-3-phospho]-3'-[1-(9Z,12Z-octadecadienoyl)-sn-glycero-3-phospho]-glycerol + (9Z)-octadecenoyl-CoA = 1'-[1,2-di-(9Z,12Z-octadecadienoyl)-sn-glycero-3-phospho]-3'-[1-(9Z,12Z-octadecadienoyl)-2-(9Z-octadecenoyl)-sn-glycero-3-phospho]-glycerol + CoA [RHEA:43676]
  1'-[1,2-di-(9Z,12Z-octadecadienoyl)-sn-glycero-3-phospho]-3'-[1-(9Z,12Z-octadecadienoyl)-sn-glycero-3-phospho]-glycerol + (9Z,12Z)-octadecadienoyl-CoA = 1',3'-bis-[1,2-di-(9Z,12Z-octadecadienoyl)-sn-glycero-3-phospho]-glycerol + CoA [RHEA:43672]
  a long-chain (3S)-3-hydroxy fatty acyl-CoA + NAD(+) = a long-chain 3-oxo-fatty acyl-CoA + NADH + H(+) [RHEA:52656]
Member: enoyl-CoA hydratase (EC 4.2.1.17); long-chain-3-hydroxyacyl-CoA dehydrogenase (EC 1.1.1.211). Genes: HJG63_006105 (A0A7J8FGS3)
  a (3S)-3-hydroxyacyl-CoA = a (2E)-enoyl-CoA + H2O [RHEA:16105]
  a 4-saturated-(3S)-3-hydroxyacyl-CoA = a (3E)-enoyl-CoA + H2O [RHEA:20724]
  (3S)-hydroxyhexadecanoyl-CoA + NAD(+) = 3-oxohexadecanoyl-CoA + NADH + H(+) [RHEA:31159]
  (3S)-hydroxydecanoyl-CoA + NAD(+) = 3-oxodecanoyl-CoA + NADH + H(+) [RHEA:31187]
  (3S)-hydroxyoctanoyl-CoA + NAD(+) = 3-oxooctanoyl-CoA + NADH + H(+) [RHEA:31195]
  (3S)-hydroxyhexadecanoyl-CoA = (2E)-hexadecenoyl-CoA + H2O [RHEA:31163]
  (3S)-hydroxytetradecanoyl-CoA + NAD(+) = 3-oxotetradecanoyl-CoA + NADH + H(+) [RHEA:31167]
  (3S)-3-hydroxydodecanoyl-CoA = (2E)-dodecenoyl-CoA + H2O [RHEA:31075]
  (3S)-hydroxyoctanoyl-CoA = (2E)-octenoyl-CoA + H2O [RHEA:31199]
  (3S)-3-hydroxydodecanoyl-CoA + NAD(+) = 3-oxododecanoyl-CoA + NADH + H(+) [RHEA:31179]
  1'-[1,2-di-(9Z,12Z-octadecadienoyl)-sn-glycero-3-phospho]-3'-[1-(9Z,12Z-octadecadienoyl)-sn-glycero-3-phospho]-glycerol + (9Z)-octadecenoyl-CoA = 1'-[1,2-di-(9Z,12Z-octadecadienoyl)-sn-glycero-3-phospho]-3'-[1-(9Z,12Z-octadecadienoyl)-2-(9Z-octadecenoyl)-sn-glycero-3-phospho]-glycerol + CoA [RHEA:43676]
  1'-[1,2-di-(9Z,12Z-octadecadienoyl)-sn-glycero-3-phospho]-3'-[1-(9Z,12Z-octadecadienoyl)-sn-glycero-3-phospho]-glycerol + hexadecanoyl-CoA = 1'-[1,2-di-(9Z,12Z-octadecadienoyl)-sn-glycero-3-phospho]-3'-[1-(9Z,12Z-octadecadienoyl)-2-hexadecanoyl-sn-glycero-3-phospho]-glycerol + CoA [RHEA:43680]
  1'-[1,2-di-(9Z,12Z-octadecadienoyl)-sn-glycero-3-phospho]-3'-[1-(9Z,12Z-octadecadienoyl)-sn-glycero-3-phospho]-glycerol + (9Z,12Z)-octadecadienoyl-CoA = 1',3'-bis-[1,2-di-(9Z,12Z-octadecadienoyl)-sn-glycero-3-phospho]-glycerol + CoA [RHEA:43672]
  a long-chain (3S)-3-hydroxy fatty acyl-CoA + NAD(+) = a long-chain 3-oxo-fatty acyl-CoA + NADH + H(+) [RHEA:52656]
Member: carnitine O-octanoyltransferase (EC 2.3.1.137). Genes: HJG63_003360 (A0A7J8D4R3)
  octanoyl-CoA + (R)-carnitine = O-octanoyl-(R)-carnitine + CoA [RHEA:17177]
  4,8-dimethylnonanoyl-CoA + (R)-carnitine = O-4,8-dimethylnonanoyl-(R)-carnitine + CoA [RHEA:44860]
Member: palmitoyl-protein hydrolase (EC 3.1.2.22). Genes: HJG63_003298 (A0A7J8CF57)
  S-hexadecanoyl-L-cysteinyl-[protein] + H2O = L-cysteinyl-[protein] + hexadecanoate + H(+) [RHEA:19233]
Member: 3-hydroxyacyl-CoA dehydrogenase (EC 1.1.1.35); enoyl-CoA hydratase (EC 4.2.1.17); Delta(3)-Delta(2)-enoyl-CoA isomerase (EC 5.3.3.8). Genes: HJG63_004348 (A0A7J8HPS7)
  a (3S)-3-hydroxyacyl-CoA + NAD(+) = a 3-oxoacyl-CoA + NADH + H(+) [RHEA:22432]
  a 4-saturated-(3S)-3-hydroxyacyl-CoA = a (3E)-enoyl-CoA + H2O [RHEA:20724]
  a (3E)-enoyl-CoA = a 4-saturated (2E)-enoyl-CoA [RHEA:45228]
  a (3Z)-enoyl-CoA = a 4-saturated (2E)-enoyl-CoA [RHEA:45900]
  (3S)-hydroxyhexadecanoyl-CoA + NAD(+) = 3-oxohexadecanoyl-CoA + NADH + H(+) [RHEA:31159]
  (3S)-hydroxyhexanoyl-CoA = (2E)-hexenoyl-CoA + H2O [RHEA:30547]
  (3S)-hydroxydecanoyl-CoA = (2E)-decenoyl-CoA + H2O [RHEA:31191]
  (3S)-hydroxydecanoyl-CoA + NAD(+) = 3-oxodecanoyl-CoA + NADH + H(+) [RHEA:31187]
  (3E)-decenoyl-CoA = (2E)-decenoyl-CoA [RHEA:45752]
  (3E)-hexenoyl-CoA = (2E)-hexenoyl-CoA [RHEA:45736]
  (3S)-hydroxyhexadecanoyl-CoA = (2E)-hexadecenoyl-CoA + H2O [RHEA:31163]
  (3E,5Z)-tetradecadienoyl-CoA = (2E,5Z)-tetradecadienoyl-CoA [RHEA:47464]
  (3Z)-hexenoyl-CoA = (2E)-hexenoyl-CoA [RHEA:45748]
  (3E,5Z)-octadienoyl-CoA = (2E,5Z)-octadienoyl-CoA [RHEA:49932]
  (3S)-hydroxyhexadecanedioyl-CoA + NAD(+) = 3-oxohexadecanedioyl-CoA + NADH + H(+) [RHEA:40267]
  (2E)-hexadecenedioyl-CoA + H2O = (3S)-hydroxyhexadecanedioyl-CoA [RHEA:40259]
  (2S,3S)-3-hydroxy-2-methylbutanoyl-CoA = (2E)-2-methylbut-2-enoyl-CoA + H2O [RHEA:31119]
Member: enoyl-CoA hydratase 2 (EC 4.2.1.119); (3R)-hydroxyacyl-CoA dehydrogenase (EC 1.1.1.n12); 3alpha,7alpha,12alpha-trihydroxy-5beta-cholest-24-enoyl-CoA hydratase (EC 4.2.1.107). Genes: HJG63_006454 (A0A7J8F022)
  a (3R)-3-hydroxyacyl-CoA = a (2E)-enoyl-CoA + H2O [RHEA:26526]
  a (3R)-3-hydroxyacyl-CoA + NAD(+) = a 3-oxoacyl-CoA + NADH + H(+) [RHEA:32711]
  (2E)-octenoyl-CoA + H2O = (3R)-hydroxyoctanoyl-CoA [RHEA:40187]
  (3R)-hydroxyhexadecanoyl-CoA = (2E)-hexadecenoyl-CoA + H2O [RHEA:39159]
  (3R)-3-hydroxydecanoyl-CoA = (2E)-decenoyl-CoA + H2O [RHEA:45992]
  (24R,25R)-3alpha,7alpha,12alpha,24-tetrahydroxy-5beta-cholestan-26-oyl-CoA + NAD(+) = 3alpha,7alpha,12alpha-trihydroxy-24-oxo-5beta-cholestan-26-oyl-CoA + NADH + H(+) [RHEA:47088]
  (2E)-hexadecenedioyl-CoA + H2O = (3R)-hydroxyhexadecanedioyl-CoA [RHEA:40255]
  (3R)-hydroxyhexadecanoyl-CoA + NAD(+) = 3-oxohexadecanoyl-CoA + NADH + H(+) [RHEA:40243]
  (24R,25R)-3alpha,7alpha,12alpha,24-tetrahydroxy-5beta-cholestan-26-oyl-CoA = (24E)-3alpha,7alpha,12alpha-trihydroxy-5beta-cholest-24-en-26-oyl-CoA + H2O [RHEA:18933]
  (3R)-3-hydroxydecanoyl-CoA + NAD(+) = 3-oxodecanoyl-CoA + NADH + H(+) [RHEA:45832]
  (3R)-hydroxyoctanoyl-CoA + NAD(+) = 3-oxooctanoyl-CoA + NADH + H(+) [RHEA:40191]
  (3R)-hydroxyhexadecanedioyl-CoA + NAD(+) = 3-oxohexadecanedioyl-CoA + NADH + H(+) [RHEA:40263]
Member: enoyl-CoA hydratase 2 (EC 4.2.1.119); (3R)-hydroxyacyl-CoA dehydrogenase (EC 1.1.1.n12); 3alpha,7alpha,12alpha-trihydroxy-5beta-cholest-24-enoyl-CoA hydratase (EC 4.2.1.107). Genes: HJG63_006454 (A0A7J8EZB6)
  a (3R)-3-hydroxyacyl-CoA = a (2E)-enoyl-CoA + H2O [RHEA:26526]
  a (3R)-3-hydroxyacyl-CoA + NAD(+) = a 3-oxoacyl-CoA + NADH + H(+) [RHEA:32711]
  (24R,25R)-3alpha,7alpha,12alpha,24-tetrahydroxy-5beta-cholestan-26-oyl-CoA + NAD(+) = 3alpha,7alpha,12alpha-trihydroxy-24-oxo-5beta-cholestan-26-oyl-CoA + NADH + H(+) [RHEA:47088]
  (3R)-hydroxyhexadecanoyl-CoA + NAD(+) = 3-oxohexadecanoyl-CoA + NADH + H(+) [RHEA:40243]
  (3R)-hydroxyhexadecanoyl-CoA = (2E)-hexadecenoyl-CoA + H2O [RHEA:39159]
  (3R)-3-hydroxydecanoyl-CoA = (2E)-decenoyl-CoA + H2O [RHEA:45992]
  (2E)-octenoyl-CoA + H2O = (3R)-hydroxyoctanoyl-CoA [RHEA:40187]
  (3R)-3-hydroxydecanoyl-CoA + NAD(+) = 3-oxodecanoyl-CoA + NADH + H(+) [RHEA:45832]
  (24R,25R)-3alpha,7alpha,12alpha,24-tetrahydroxy-5beta-cholestan-26-oyl-CoA = (24E)-3alpha,7alpha,12alpha-trihydroxy-5beta-cholest-24-en-26-oyl-CoA + H2O [RHEA:18933]
  (3R)-hydroxyhexadecanedioyl-CoA + NAD(+) = 3-oxohexadecanedioyl-CoA + NADH + H(+) [RHEA:40263]
  (2E)-hexadecenedioyl-CoA + H2O = (3R)-hydroxyhexadecanedioyl-CoA [RHEA:40255]
  (3R)-hydroxyoctanoyl-CoA + NAD(+) = 3-oxooctanoyl-CoA + NADH + H(+) [RHEA:40191]
Member: enoyl-CoA hydratase 2 (EC 4.2.1.119); (3R)-hydroxyacyl-CoA dehydrogenase (EC 1.1.1.n12); 3alpha,7alpha,12alpha-trihydroxy-5beta-cholest-24-enoyl-CoA hydratase (EC 4.2.1.107). Genes: HJG63_006454 (A0A7J8F0D4)
  a (3R)-3-hydroxyacyl-CoA = a (2E)-enoyl-CoA + H2O [RHEA:26526]
  a (3R)-3-hydroxyacyl-CoA + NAD(+) = a 3-oxoacyl-CoA + NADH + H(+) [RHEA:32711]
  (24R,25R)-3alpha,7alpha,12alpha,24-tetrahydroxy-5beta-cholestan-26-oyl-CoA + NAD(+) = 3alpha,7alpha,12alpha-trihydroxy-24-oxo-5beta-cholestan-26-oyl-CoA + NADH + H(+) [RHEA:47088]
  (3R)-hydroxyhexadecanedioyl-CoA + NAD(+) = 3-oxohexadecanedioyl-CoA + NADH + H(+) [RHEA:40263]
  (2E)-octenoyl-CoA + H2O = (3R)-hydroxyoctanoyl-CoA [RHEA:40187]
  (24R,25R)-3alpha,7alpha,12alpha,24-tetrahydroxy-5beta-cholestan-26-oyl-CoA = (24E)-3alpha,7alpha,12alpha-trihydroxy-5beta-cholest-24-en-26-oyl-CoA + H2O [RHEA:18933]
  (3R)-3-hydroxydecanoyl-CoA + NAD(+) = 3-oxodecanoyl-CoA + NADH + H(+) [RHEA:45832]
  (3R)-hydroxyoctanoyl-CoA + NAD(+) = 3-oxooctanoyl-CoA + NADH + H(+) [RHEA:40191]
  (3R)-hydroxyhexadecanoyl-CoA = (2E)-hexadecenoyl-CoA + H2O [RHEA:39159]
  (3R)-hydroxyhexadecanoyl-CoA + NAD(+) = 3-oxohexadecanoyl-CoA + NADH + H(+) [RHEA:40243]
  (2E)-hexadecenedioyl-CoA + H2O = (3R)-hydroxyhexadecanedioyl-CoA [RHEA:40255]
  (3R)-3-hydroxydecanoyl-CoA = (2E)-decenoyl-CoA + H2O [RHEA:45992]
Member. Genes: HJG63_006105 (A0A7J8FGT2)
  (3S)-hydroxyhexadecanoyl-CoA + NAD(+) = 3-oxohexadecanoyl-CoA + NADH + H(+) [RHEA:31159]
  (3S)-hydroxydecanoyl-CoA + NAD(+) = 3-oxodecanoyl-CoA + NADH + H(+) [RHEA:31187]
  (3S)-hydroxyhexadecanoyl-CoA = (2E)-hexadecenoyl-CoA + H2O [RHEA:31163]
Member. Genes: HJG63_003298 (A0A7J8CF59), HJG63_003360 (A0A7J8D5C7), HJG63_003316 (A0A7J8IH02)
  4,8-dimethylnonanoyl-CoA + (R)-carnitine = O-4,8-dimethylnonanoyl-(R)-carnitine + CoA [RHEA:44860]
Member. Genes: HJG63_004251 (A0A7J8CFM7)
  (3E,5Z,8Z,11Z,14Z)-eicosapentaenoyl-CoA = (2E,4E,8Z,11Z,14Z)-eicosapentaenoyl-CoA [RHEA:45224]
  (3E,5Z)-octadienoyl-CoA = (2E,4E)-octadienoyl-CoA [RHEA:45244]
Other members. Genes: HJG63_003298 (A0A7J8CF66)

Pathway: fatty acid beta-oxidation (lipid metabolism) in Rousettus aegyptiacus.
